MapMan bin: Coenzyme metabolism > iron-sulfur cluster assembly machinery > cytosolic CIA system > transfer phase > assembly factor (CIA1)
Species: Aegilops tauschii
Database: MapMan bin assignment (PLAZA 5.0)
Identifier: 7.11.3.2.1
Parent bin: Coenzyme metabolism > iron-sulfur cluster assembly machinery > cytosolic CIA system > transfer phase

Genes assigned to this bin (1):
- AET7Gv21076600
